Type X secretion system in Pontibrevibacter nitratireducens ALG8

Genome GCF_011290545.1 (Alphaproteobacteria); 1 of 6 orthologous groups present.

- ZliS, Type X secretion system component, combines lysozyme-like N-acetylmuramidase GH108 and peptidoglycan hydrolase domains (COG3926): G8E03_RS07975 (WP_166190459.1, 118 aa), G8E03_RS09745 (WP_166191113.1, 204 aa)
Not found in this genome: ChiW (COG6077), ChiX (COG6078), ChiY (COG6079), ChiZ (COG6080), LydA (COG6081)
